One subsystem of EMBL GEMs Pseudoxanthomonas dokdonensis DSM 21858, a genome-scale metabolic model of Pseudoxanthomonas dokdonensis DSM 21858: 5 reactions and 2 genes.
The model file names no subsystems; reactions are grouped by the subsystem or pathway that their identifiers have in BiGG, VMH, KEGG or MetaCyc, so a group may be only a fragment of its pathway.

1. 3-hydroxyacyl-CoA dehydratase (3-hydroxyisobutyryl-CoA) (mitochondria), EC 4.2.1.17
   H2O + 2-Methylprop-2-enoyl-CoA -> (S)-3-Hydroxyisobutyryl-CoA  (cytosol)

2. 2 Methylprop 2 enoyl CoA  2 Methylbut 2 enoyl CoA, EC 4.2.1.17
   H2O + Trans-2-Methylbut-2-enoyl-CoA <-> (S)-3-Hydroxy-2-methylbutyryl-CoA  (cytosol)

3. 3 hydroxyacyl CoA dehydrogenase  2 Methylacetoacetyl CoA, EC 1.1.1.35
   NAD+ + (S)-3-Hydroxy-2-methylbutyryl-CoA <-> H+ + NADH + 2-Methyl-3-acetoacetyl-CoA  (cytosol)
   Genes: WP_057657456.1

4. 2-Methylacetyl-CoA thiolase, EC 2.3.1.9
   CoA + 2-Methyl-3-acetoacetyl-CoA -> Acetyl-CoA + Propanoyl-CoA  (cytosol)
   Genes: WP_057657455.1

5. 2-oxoisovalerate dehydrogenase (acylating; 3-methyl-2-oxopentanoate), EC 1.2.1.25
   (S)-3-Methyl-2-oxopentanoate + CoA + NAD+ -> CO2 + NADH + 2-Methylbutanoyl-CoA  (cytosol)

Genes: WP_057657456.1, WP_057657455.1

Subsystem: Valine, leucine and isoleucine degradation